One subsystem of Gut microbiome atlas model msp_1087, a genome-scale metabolic model of unclassified Mailhella (metagenomic species pangenome msp_1087): 7 reactions.
The model file names no subsystems; reactions are grouped by the subsystem or pathway that their identifiers have in BiGG, VMH, KEGG or MetaCyc, so a group may be only a fragment of its pathway.

- H2O + Chitobiose -> 2 N-Acetyl-D-glucosamine in the cytosol. Hexosaminidase (EC 3.2.1.52), no gene assigned.
- D-Glucosamine1-phosphate <-> D-Glucosamine phosphate in the cytosol. D-Glucosamine 1-phosphate 1,6-phosphomutase (EC 5.4.2.10, 5.4.2.2), no gene assigned.
- CDP-glucose -> H2O + CDP-4-dehydro-6-deoxy-D-glucose in the cytosol. CDPglucose 4,6-hydro-lyase (EC 4.2.1.45), no gene assigned.
- Acetyl-CoA + D-Glucosamine1-phosphate -> CoA + H+ + N-Acetyl-D-glucosamine1-phosphate in the cytosol. Acetyl-CoA:D-glucosamine-1-phosphate N-acetyltransferase (EC 2.3.1.157, 2.3.1.4), no gene assigned.
- UTP + N-Acetyl-D-glucosamine1-phosphate <-> PPi + UDP-N-acetylglucosamine in the cytosol. UTP:N-acetyl-alpha-D-glucosamine-1-phosphate uridylyltransferase (EC 2.7.7.23), no gene assigned.
- UDP-N-acetylglucosamine + Phosphoenolpyruvate <-> Phosphate + H+ + UDP-N-acetylglucosamine enolpyruvate in the cytosol. Phosphoenolpyruvate:UDP-N-acetyl-D-glucosamine (EC 2.5.1.7), no gene assigned.
- NADPH + H+ + UDP-N-acetylglucosamine enolpyruvate -> NADP + UDP-MurNAc in the cytosol. UDP-N-acetylmuramate:NADP+ oxidoreductase (EC 1.1.1.158), no gene assigned.

Subsystem: Amino sugar and nucleotide sugar metabolism